5-phospho-alpha-D-ribose 1-diphosphate biosynthesis in Heyndrickxia sporothermodurans

Class: Metabolic intermediate biosynthesis. Proteins placed by automatic annotation (unreviewed entries).

Sub-pathway: 5-phospho-alpha-D-ribose 1-diphosphate from D-ribose 5-phosphate (route I)
Step 1 of 1: ribose-phosphate diphosphokinase (EC 2.7.6.1). Genes: prs (B4102_3459, A0A150KP98)
  D-ribose 5-phosphate + ATP = 5-phospho-alpha-D-ribose 1-diphosphate + AMP + H(+) [RHEA:15609]

Not placed at a step:
Member: phosphopentomutase (EC 5.4.2.7). Genes: deoB (B4102_1459, A0A150KME1)
  2-deoxy-alpha-D-ribose 1-phosphate = 2-deoxy-D-ribose 5-phosphate [RHEA:27658]
  alpha-D-ribose 1-phosphate = D-ribose 5-phosphate [RHEA:18793]
